A KEGG organism pathway
Organism: Alteromonas australica H 17 (Prokaryotes > Bacteria > other Gammaproteobacteria > Alteromonas)
The steps and any description are KEGG's general ones. This genome's genes are matched to them by orthology.

Genes
  rpoB (EP13_17235): DNA-directed RNA polymerase subunit beta [K03043; EC 2.7.7.6]
  EP13_17230: DNA-directed RNA polymerase subunit beta' [K03046; EC 2.7.7.6]
  EP13_16670: DNA-directed RNA polymerase subunit alpha [K03040; EC 2.7.7.6]
  rpoZ (EP13_00660): DNA-directed RNA polymerase subunit omega [K03060; EC 2.7.7.6]

Name of this pathway: RNA polymerase - Alteromonas australica H 17
KEGG pathway aal03020
Class: Genetic Information Processing > Transcription
